# Amino acid metabolism > biosynthesis > shikimate family > phenylalanine and tyrosine > chorismate mutase

Organism: Citrus clementina
Source: MapMan bin assignment (PLAZA 5.0)

Genes assigned to this bin (2):
- LOC18039460 (chorismate mutase 1, chloroplastic)
- LOC18053736 (chorismate mutase 2)

Identifier: 4.1.5.2.1
Parent bin: Amino acid metabolism > biosynthesis > shikimate family > phenylalanine and tyrosine
